# Nucleotide metabolism > purines > GMP biosynthesis

Organism: Hordeum vulgare
Source: MapMan bin assignment (PLAZA 5.0)

Nucleotide metabolism > purines > GMP biosynthesis > AMP deaminase activities (3):
- Horvu_MOREX_1H01G379200
- Horvu_MOREX_2H01G089600
- Horvu_MOREX_2H01G148900

Nucleotide metabolism > purines > GMP biosynthesis > IMP dehydrogenase (IMPDH) (1):
- Horvu_MOREX_5H01G595800

Nucleotide metabolism > purines > GMP biosynthesis > GMP synthetase (GMPS) (1):
Horvu_MOREX_6H01G055000

Identifier: 6.1.2
Parent bin: Nucleotide metabolism > purines
Child terms with annotated genes: Nucleotide metabolism > purines > GMP biosynthesis > AMP deaminase activities (3); Nucleotide metabolism > purines > GMP biosynthesis > IMP dehydrogenase (IMPDH) (1); Nucleotide metabolism > purines > GMP biosynthesis > GMP synthetase (GMPS) (1)
